AGORA2 Schaalia hyovaginalis BSM 389 WT 23D: Aminosugar metabolism
Organism: Schaalia hyovaginalis BSM 389 WT 23D
14 reactions and 16 genes.

1. Hexosaminidase, EC 3.2.1.52
   N,N-diacetylchitobiose + H2O <=> 2 N-acetyl-D-glucosamine  (cytosol)
   Genes: Schaalia_hyovaginalis_BSM_389_WT_23D.RAST.CDS.409 or Schaalia_hyovaginalis_BSM_389_WT_23D.RAST.CDS.10

2. N-Acetylglucosamine 2-Epimerase, EC 5.1.3.8
   N-acetyl-D-glucosamine <=> N-acetyl-D-mannosamine  (cytosol)
   Genes: Schaalia_hyovaginalis_BSM_389_WT_23D.RAST.CDS.572 or Schaalia_hyovaginalis_BSM_389_WT_23D.RAST.CDS.915

3. UDP-N-acetyl-D-glucosamine 2-epimerase (Hydrolysis), EC 3.2.1.183, 5.1.3.14, 5.1.3.7
   H2O + UDP-N-acetyl-alpha-D-glucosamine(2-) <=> N-acetyl-D-mannosamine + H+ + UDP  (cytosol)
   Genes: Schaalia_hyovaginalis_BSM_389_WT_23D.RAST.CDS.1742

4. N-Acetylglucosamine Kinase, EC 2.7.1.59
   N-acetyl-D-glucosamine + ATP => N-acetyl-D-glucosamine 6-phosphate(2-) + ADP + H+  (cytosol)

5. N-Acetylglucosamine-6-Phosphate Deacetylase, EC 3.5.1.25
   N-acetyl-D-glucosamine 6-phosphate(2-) + H2O => Acetate + D-Glucosamine 6-phosphate  (cytosol)
   Genes: Schaalia_hyovaginalis_BSM_389_WT_23D.RAST.CDS.1254

6. Glucosamine-6-Phosphate Deaminase, EC 3.5.99.6
   D-Glucosamine 6-phosphate + H2O => D-Fructose 6-phosphate + Ammonium  (cytosol)
   Genes: Schaalia_hyovaginalis_BSM_389_WT_23D.RAST.CDS.60

7. Glutamine-Fructose-6-Phosphate Transaminase, EC 2.6.1.16
   D-Fructose 6-phosphate + L-glutamine => D-Glucosamine 6-phosphate + L-glutamate  (cytosol)
   Genes: Schaalia_hyovaginalis_BSM_389_WT_23D.RAST.CDS.894

8. N-acetylmannosamine 6-phosphate epimerase, EC 5.1.3.9
   N-acetyl-D-mannosamine 6-phosphate(2-) <=> N-acetyl-D-glucosamine 6-phosphate(2-)  (cytosol)
   Genes: Schaalia_hyovaginalis_BSM_389_WT_23D.RAST.CDS.62

9. UDP-N-Acetylglucosamine Diphosphorylase, EC 2.7.7.23
   N-Acetyl-D-glucosamine 1-phosphate + H+ + UTP => Diphosphate + UDP-N-acetyl-alpha-D-glucosamine(2-)  (cytosol)
   Genes: (Schaalia_hyovaginalis_BSM_389_WT_23D.RAST.CDS.1734 or Schaalia_hyovaginalis_BSM_389_WT_23D.RAST.CDS.1662) and (Schaalia_hyovaginalis_BSM_389_WT_23D.RAST.CDS.1734 or Schaalia_hyovaginalis_BSM_389_WT_23D.RAST.CDS.1662)

10. UDP-N-acetylglucosamine 2-epimerase, EC 5.1.3.14
   UDP-N-acetyl-alpha-D-glucosamine(2-) <=> UDP-N-acetyl-D-mannosamine  (cytosol)
   Genes: Schaalia_hyovaginalis_BSM_389_WT_23D.RAST.CDS.1742

11. beta-1,4-N-acetylmannosaminyltransferase, EC 2.4.1.187
   UDP-N-acetyl-D-mannosamine + Undecaprenyl diphospho N-acetyl-glucosamine <=> N-Acetyl-beta-D-mannosaminyl-1,4-N-acetyl-D- glucosaminyldiphosphoundecaprenol + H+ + UDP  (cytosol)

12. UDP-N-Acetylglucosamine 4-Epimerase, EC 5.1.3.7
   UDP-N-acetyl-alpha-D-glucosamine(2-) <=> UDP-N-acetyl-D-galactosamine(2-)  (cytosol)
   Genes: Schaalia_hyovaginalis_BSM_389_WT_23D.RAST.CDS.1728 or Schaalia_hyovaginalis_BSM_389_WT_23D.RAST.CDS.58 or Schaalia_hyovaginalis_BSM_389_WT_23D.RAST.CDS.1754

13. UDP-N-acetylglucosamine 1-carboxyvinyltransferase (EC 2.5.1.7)
   Phosphoenolpyruvate + UDP-N-acetyl-alpha-D-glucosamine(2-) <=> phosphate + UDP-N-acetyl-3-O-(1-carboxyvinyl)-D-glucosamine  (cytosol)
   Genes: Schaalia_hyovaginalis_BSM_389_WT_23D.RAST.CDS.1163

14. UDPgalactopyranose mutase, EC 5.4.99.9
   UDP-D-galactose(2-) => UDP-D-galacto-1,4-furanose  (cytosol)
   Genes: Schaalia_hyovaginalis_BSM_389_WT_23D.RAST.CDS.1311

Genes: Schaalia_hyovaginalis_BSM_389_WT_23D.RAST.CDS.572, Schaalia_hyovaginalis_BSM_389_WT_23D.RAST.CDS.915, Schaalia_hyovaginalis_BSM_389_WT_23D.RAST.CDS.1254, Schaalia_hyovaginalis_BSM_389_WT_23D.RAST.CDS.409, Schaalia_hyovaginalis_BSM_389_WT_23D.RAST.CDS.10, Schaalia_hyovaginalis_BSM_389_WT_23D.RAST.CDS.62, Schaalia_hyovaginalis_BSM_389_WT_23D.RAST.CDS.60, Schaalia_hyovaginalis_BSM_389_WT_23D.RAST.CDS.894, Schaalia_hyovaginalis_BSM_389_WT_23D.RAST.CDS.1742, Schaalia_hyovaginalis_BSM_389_WT_23D.RAST.CDS.1728, Schaalia_hyovaginalis_BSM_389_WT_23D.RAST.CDS.58, Schaalia_hyovaginalis_BSM_389_WT_23D.RAST.CDS.1754, Schaalia_hyovaginalis_BSM_389_WT_23D.RAST.CDS.1163, Schaalia_hyovaginalis_BSM_389_WT_23D.RAST.CDS.1734, Schaalia_hyovaginalis_BSM_389_WT_23D.RAST.CDS.1662, Schaalia_hyovaginalis_BSM_389_WT_23D.RAST.CDS.1311